Fatty acid beta-oxidation in Flavobacterium psychrophilum JIP02/86

Class: Lipid metabolism. Proteins placed by automatic annotation (unreviewed entries).

Member: 3-hydroxyacyl-CoA dehydrogenase (EC 1.1.1.35). Genes: FP1723 (A6H0B7)
  a (3S)-3-hydroxyacyl-CoA + NAD(+) = a 3-oxoacyl-CoA + NADH + H(+) [RHEA:22432]
